Pathway: Phospholipase D signaling pathway - Rousettus aegyptiacus (Egyptian rousette)
KEGG pathway ray04072
Organism: Rousettus aegyptiacus (Egyptian rousette) (Eukaryotes > Animals > Mammals > Chiroptera)
The steps and any description are KEGG's general ones. This genome's genes are matched to them by orthology.
Class: Environmental Information Processing > Signal transduction

Interactions and regulation (reference wiring, genes placed by orthology)
* EGF activates EGFR group (EGFR, PDGFRA, PDGFRB, KIT, INSR).
* EGFR group activates GRB2, SHC1 group (SHC1, SHC2, SHC3, SHC4), GAB1/GAB2, PTPN11/107510717 [PTPN11] and PIK3CB group (PIK3CB, PIK3CA, PIK3CD, PIK3R1, PIK3R2, 107517899 [PIK3R1_2_3]).
* SHC1 group activates SOS2/SOS1.
* SOS2/SOS1 activates HRAS group (HRAS, KRAS, NRAS, MRAS, RRAS, RRAS2).
* HRAS group activates RALGDS.
* RALGDS activates RALA/RALB.
* RALA/RALB activates PLD2/PLD1.
* PLD2/PLD1 activates Phosphatidate.
* Phosphatidate activates MTOR, SPHK2/SPHK1, RAF1 and PIP5K1A/PIP5K1B/PIP5K1C.
* RAF1 activates MAP2K1/MAP2K2 by phosphorylation.
* MAP2K1/MAP2K2 activates MAPK1/MAPK3 by phosphorylation.
* SPHK2/SPHK1 activates Sphingosine 1-phosphate.
* PIP5K1A/PIP5K1B/PIP5K1C activates 1-Phosphatidyl-D-myo-inositol 4,5-bisphosphate.
* 1-Phosphatidyl-D-myo-inositol 4,5-bisphosphate activates PLD2/PLD1.
* GRB2 activates SOS2/SOS1.
* PTPN11/107510717 [PTPN11] activates SOS2/SOS1.
* GAB1/GAB2 activates SOS2/SOS1.
* PIK3CB group activates Phosphatidylinositol-3,4,5-trisphosphate.
* Phosphatidylinositol-3,4,5-trisphosphate activates AKT1/AKT3/AKT2, ARF1/ARF6 and RHOA.
* AKT1/AKT3/AKT2 inhibits TSC1/TSC2 by phosphorylation.
* TSC1/TSC2 inhibits RHEB.
* RHEB activates MTOR.
* RHOA activates PLD2/PLD1.
* ARF1/ARF6 activates PLD2/PLD1.
* PDGFA group (PDGFA, PDGFB, PDGFC, PDGFD) activates EGFR group.
* KITLG activates EGFR group.
* INS activates EGFR group.
* PLCG1/PLCG2 activates D-myo-Inositol 1,4,5-trisphosphate and Diacylglycerol.
* Diacylglycerol activates PRKCA.
* PRKCA activates PLD2/PLD1.
* F2 activates AGTR1 group (AGTR1, F2R, GRM1, GRM2, GRM3, GRM4, GRM5, GRM6, GRM7, GRM8, AVPR1A, AVPR1B, AVPR2, LPAR1, LPAR2, LPAR3, LPAR4, LPAR5, LPAR6, PTGFR, CXCR1, 107500568 [GRM8], 107516786 [CXCR2], 107516792 [CXCR2]).
* AGTR1 group indirectly activates PLCB3 group (PLCB3, PLCB1, PLCB2, PLCB4).
* AGTR1 group activates GNA12, GNA13 and GNAS/107500068 [GNAS].
* GNA12 activates PTK2B.
* PTK2B activates RHOA.
* PLCB3 group activates Diacylglycerol.
* GNAS/107500068 [GNAS] activates ADCY1 group (ADCY1, ADCY2, ADCY3, ADCY4, ADCY5, ADCY6, ADCY7, ADCY8, ADCY9).
* ADCY1 group activates 3',5'-Cyclic AMP.
* 3',5'-Cyclic AMP activates RAPGEF3/RAPGEF4.
* RAPGEF3/RAPGEF4 activates RRAS/RRAS2.
* RRAS/RRAS2 activates PLD2/PLD1.
* GNA13 activates PIK3CG/PIK3R5/PIK3R6.
* PIK3CG/PIK3R5/PIK3R6 activates Phosphatidylinositol-3,4,5-trisphosphate.
* Phosphatidylinositol-3,4,5-trisphosphate activates CYTH2 group (CYTH2, CYTH1, CYTH3, CYTH4).
* CYTH2 group activates ARF1.
* ARF1 activates PLD2/PLD1.
* AGT activates AGTR1 group.
* 107507577 [IGH] activates FCER1A/MS4A2/FCER1G.
* FCER1A/MS4A2/FCER1G activates FYN and SYK.
* FYN activates GAB2 by phosphorylation.
* GAB2 activates PIK3CB group.
* SYK activates GAB2 by phosphorylation.
* AVP activates AGTR1 group.
* Prostaglandin F2alpha activates AGTR1 group.
* 1-Acyl-sn-glycerol 3-phosphate activates AGTR1 group.
* L-Glutamate activates AGTR1 group.
* CXCL8/107515317 [IL8] activates AGTR1 group.

Genes
* PIP5K1A (107498996): phosphatidylinositol 4-phosphate 5-kinase type-1 alpha isoform X1 [K00889; EC 2.7.1.68]
* PIP5K1B (107505403): phosphatidylinositol 4-phosphate 5-kinase type-1 beta isoform X1 [K00889; EC 2.7.1.68]
* PIP5K1C (107520114): LOW QUALITY PROTEIN: phosphatidylinositol 4-phosphate 5-kinase type-1 gamma [K00889; EC 2.7.1.68]
* DGKI (107499061): LOW QUALITY PROTEIN: diacylglycerol kinase iota [K00901; EC 2.7.1.107]
* DGKD (107505003): diacylglycerol kinase delta isoform X1 [K00901; EC 2.7.1.107]
* DGKB (107507805): diacylglycerol kinase beta [K00901; EC 2.7.1.107]
* DGKZ (107511863): diacylglycerol kinase zeta isoform X1 [K00901; EC 2.7.1.107]
* DGKK (107514994): diacylglycerol kinase kappa [K00901; EC 2.7.1.107]
* DGKE (107515792): diacylglycerol kinase epsilon [K00901; EC 2.7.1.107]
* DGKH (107517440): diacylglycerol kinase eta isoform X1 [K00901; EC 2.7.1.107]
* DGKQ (107518006): diacylglycerol kinase theta isoform X1 [K00901; EC 2.7.1.107]
* DGKG (107518247): diacylglycerol kinase gamma isoform X1 [K00901; EC 2.7.1.107]
* DGKA (107521253): LOW QUALITY PROTEIN: diacylglycerol kinase alpha [K00901; EC 2.7.1.107]
* DGKB (107521305): diacylglycerol kinase beta-like isoform X1 [K00901; EC 2.7.1.107]
* PIK3CB (107513958): phosphatidylinositol 4,5-bisphosphate 3-kinase catalytic subunit beta isoform isoform X1 [K00922; EC 2.7.1.153]
* PIK3CA (107517828): phosphatidylinositol 4,5-bisphosphate 3-kinase catalytic subunit alpha isoform [K00922; EC 2.7.1.153]
* PIK3CD (107520152): phosphatidylinositol 4,5-bisphosphate 3-kinase catalytic subunit delta isoform isoform X1 [K00922; EC 2.7.1.153]
* PLPP2 (107500958): phospholipid phosphatase 2 isoform X1 [K01080; EC 3.1.3.4, 3.1.3.113, 3.1.3.114, 3.1.3.115]
* PLPP1 (107509645): phospholipid phosphatase 1 isoform X1 [K01080; EC 3.1.3.4, 3.1.3.113, 3.1.3.114, 3.1.3.115]
* PLPP3 (107518343): phospholipid phosphatase 3 isoform X1 [K01080; EC 3.1.3.4, 3.1.3.113, 3.1.3.114, 3.1.3.115]
* PLD2 (107509491): phospholipase D2 isoform X2 [K01115; EC 3.1.4.4]
* PLD1 (107515926): phospholipase D1 isoform X1 [K01115; EC 3.1.4.4]
* PLCG1 (107506741): 1-phosphatidylinositol 4,5-bisphosphate phosphodiesterase gamma-1 isoform X1 [K01116; EC 3.1.4.11]
* F2 (107511857): prothrombin [K01313; EC 3.4.21.5]
* DNM3 (107512046): dynamin-3 isoform X1 [K01528; EC 3.6.5.5]
* DNM1 (107520245): dynamin-1 isoform X1 [K01528; EC 3.6.5.5]
* PIK3R1 (107498704): phosphatidylinositol 3-kinase regulatory subunit alpha isoform X1 [K02649]
* 107517899: phosphoinositide-3-kinase regulatory subunit alpha/beta/delta [K02649]
* PIK3R2 (107521668): phosphatidylinositol 3-kinase regulatory subunit beta isoform X1 [K02649]
* PRKCA (107510307): protein kinase C alpha type isoform X1 [K02677; EC 2.7.11.13]
* HRAS (107507127): GTPase HRas isoform X1 [K02833]
* SOS2 (107511436): son of sevenless homolog 2 [K03099]
* SOS1 (107519446): son of sevenless homolog 1 isoform X1 [K03099]
* F2R (107501531): proteinase-activated receptor 1 [K03914]
* AGTR1 (107513418): type-1 angiotensin II receptor [K04166]
* CXCR1 (107516693): C-X-C chemokine receptor type 1 [K04175]
* AVPR1A (107508214): vasopressin V1a receptor [K04226]
* AVPR1B (107508975): vasopressin V1b receptor [K04227]
* AVPR2 (107517751): vasopressin V2 receptor [K04228]
* PTGFR (107513888): prostaglandin F2-alpha receptor isoform X1 [K04262]
* LPAR6 (107520928): lysophosphatidic acid receptor 6 [K04273]
* LPAR4 (107500228): lysophosphatidic acid receptor 4 [K04275]
* LPAR1 (107502626): lysophosphatidic acid receptor 1 [K04289]
* LPAR2 (107503740): lysophosphatidic acid receptor 2 [K04291]
* LPAR3 (107511577): lysophosphatidic acid receptor 3 [K04294]
* GNA12 (107521430): guanine nucleotide-binding protein subunit alpha-12 isoform X1 [K04346]
* RAPGEF4 (107505164): rap guanine nucleotide exchange factor 4 isoform X1 [K04351]
* EGF (107508819): pro-epidermal growth factor isoform X1 [K04357]
* PDGFA (107497394): platelet-derived growth factor subunit A isoform X2 [K04359]
* EGFR (107498193): epidermal growth factor receptor isoform X1 [K04361; EC 2.7.10.1]
* PDGFRA (107499793): platelet-derived growth factor receptor alpha isoform X1 [K04363; EC 2.7.10.1]
* GRB2 (107503781): growth factor receptor-bound protein 2 [K04364]
* RAF1 (107519729): RAF proto-oncogene serine/threonine-protein kinase isoform X1 [K04366; EC 2.7.11.1]
* MAP2K1 (107508942): dual specificity mitogen-activated protein kinase kinase 1 isoform X1 [K04368; EC 2.7.12.2]
* MAP2K2 (107510634): dual specificity mitogen-activated protein kinase kinase 2 isoform X1 [K04369; EC 2.7.12.2]
* MAPK1 (107497830): mitogen-activated protein kinase 1 [K04371; EC 2.7.11.24]
* MAPK3 (107515836): mitogen-activated protein kinase 3 isoform X1 [K04371; EC 2.7.11.24]
* AKT1 (107498395): RAC-alpha serine/threonine-protein kinase [K04456; EC 2.7.11.1]
* AKT3 (107513978): RAC-gamma serine/threonine-protein kinase isoform X1 [K04456; EC 2.7.11.1]
* AKT2 (107521783): RAC-beta serine/threonine-protein kinase isoform X1 [K04456; EC 2.7.11.1]
* RHOA (107513350): transforming protein RhoA [K04513]
* INS (107513269): insulin isoform X1 [K04526]
* INSR (107519908): insulin receptor isoform X1 [K04527; EC 2.7.10.1]
* GRM1 (107518526): metabotropic glutamate receptor 1 isoform X1 [K04603]
* GRM5 (107514938): metabotropic glutamate receptor 5 isoform X1 [K04604]
* GRM2 (107504180): metabotropic glutamate receptor 2 isoform X1 [K04605]
* GRM3 (107512461): metabotropic glutamate receptor 3 [K04606]
* GRM4 (107511933): metabotropic glutamate receptor 4 isoform X1 [K04607]
* GRM6 (107506995): metabotropic glutamate receptor 6 [K04608]
* GRM7 (107505037): metabotropic glutamate receptor 7 isoform X1 [K04609]
* GRM8 (107500220): metabotropic glutamate receptor 8 isoform X1 [K04610]
* 107500568: metabotropic glutamate receptor 8-like [K04610]
* GNAS (107500067): guanine nucleotide-binding protein G(s) subunit alpha isoform X1 [K04632]
* 107500068: neuroendocrine secretory protein 55-like [K04632]
* GNA13 (107510298): guanine nucleotide-binding protein subunit alpha-13 [K04639]
* SPHK2 (107498846): LOW QUALITY PROTEIN: sphingosine kinase 2 [K04718; EC 2.7.1.91]
* SPHK1 (107501245): sphingosine kinase 1 isoform X1 [K04718; EC 2.7.1.91]
* 107516786: C-X-C chemokine receptor type 2-like [K05050]
* 107516792: LOW QUALITY PROTEIN: C-X-C chemokine receptor type 2-like [K05050]
* PDGFRB (107497163): platelet-derived growth factor receptor beta [K05089; EC 2.7.10.1]
* KIT (107499790): mast/stem cell growth factor receptor Kit isoform X1 [K05091; EC 2.7.10.1]
* AVP (107514976): vasopressin-neurophysin 2-copeptin [K05242]
* PDGFC (107507553): platelet-derived growth factor C isoform X1 [K05450]
* PDGFD (107520204): platelet-derived growth factor D isoform X1 [K05450]
* KITLG (107508690): LOW QUALITY PROTEIN: kit ligand [K05461]
* FYN (107506307): tyrosine-protein kinase Fyn isoform X1 [K05703; EC 2.7.10.2]
* SYK (107518638): tyrosine-protein kinase SYK isoform X1 [K05855; EC 2.7.10.2]
* PLCB3 (107497081): 1-phosphatidylinositol 4,5-bisphosphate phosphodiesterase beta-3 [K05858; EC 3.1.4.11]
* PLCB1 (107506114): 1-phosphatidylinositol 4,5-bisphosphate phosphodiesterase beta-1 isoform X1 [K05858; EC 3.1.4.11]
* PLCB2 (107514464): 1-phosphatidylinositol 4,5-bisphosphate phosphodiesterase beta-2 isoform X1 [K05858; EC 3.1.4.11]
* PLCB4 (107519930): 1-phosphatidylinositol 4,5-bisphosphate phosphodiesterase beta-4 isoform X1 [K05858; EC 3.1.4.11]
* PLCG2 (107521319): 1-phosphatidylinositol 4,5-bisphosphate phosphodiesterase gamma-2 isoform X2 [K05859; EC 3.1.4.11]
* PTK2B (107515459): protein-tyrosine kinase 2-beta isoform X1 [K05871; EC 2.7.10.2]
* SHC1 (107505474): LOW QUALITY PROTEIN: SHC-transforming protein 1 [K06279]
* SHC1 (107512423): SHC-transforming protein 1 isoform X1 [K06279]
* 107507577: Ig heavy chain Mem5-like [K06856]
* MTOR (107513109): serine/threonine-protein kinase mTOR isoform X2 [K07203; EC 2.7.11.1]
* TSC1 (107504576): hamartin [K07206]
* TSC2 (107506056): tuberin isoform X1 [K07207]
* RHEB (107520305): GTP-binding protein Rheb [K07208]
* 107510717: tyrosine-protein phosphatase non-receptor type 11-like isoform X1 [K07293; EC 3.1.3.48]
* PTPN11 (107513271): tyrosine-protein phosphatase non-receptor type 11 isoform X1 [K07293; EC 3.1.3.48]
* KRAS (107497434): GTPase KRas isoform X1 [K07827]
* NRAS (107499847): LOW QUALITY PROTEIN: GTPase NRas [K07828]
* RRAS (107498824): ras-related protein R-Ras isoform X1 [K07829]
* RRAS2 (107521687): ras-related protein R-Ras2 [K07830]
* MRAS (107513955): ras-related protein M-Ras isoform X1 [K07831]
* RALA (107512715): ras-related protein Ral-A [K07834]
* RALB (107501432): ras-related protein Ral-B isoform X1 [K07835]
* ARF1 (107509657): ADP-ribosylation factor 1 [K07937]
* ARF6 (107511431): ADP-ribosylation factor 6 [K07941]
* FCER1G (107504680): high affinity immunoglobulin epsilon receptor subunit gamma isoform X1 [K07983]
* RAPGEF3 (107499884): rap guanine nucleotide exchange factor 3 isoform X1 [K08014]
* ADCY1 (107512406): adenylate cyclase type 1 isoform X1 [K08041; EC 4.6.1.1]
* ADCY2 (107502700): adenylate cyclase type 2 [K08042; EC 4.6.1.1]
* ADCY3 (107498506): adenylate cyclase type 3 isoform X2 [K08043; EC 4.6.1.1]
* ADCY4 (107498014): adenylate cyclase type 4 isoform X7 [K08044; EC 4.6.1.1]
* ADCY5 (107518038): adenylate cyclase type 5 isoform X1 [K08045; EC 4.6.1.1]
* ADCY6 (107514224): adenylate cyclase type 6 isoform X1 [K08046; EC 4.6.1.1]
* ADCY7 (107512248): adenylate cyclase type 7 isoform X1 [K08047; EC 4.6.1.1]
* ADCY8 (107497689): adenylate cyclase type 8 isoform X1 [K08048; EC 4.6.1.1]
* ADCY9 (107521680): adenylate cyclase type 9 [K08049; EC 4.6.1.1]
* FCER1A (107503182): high affinity immunoglobulin epsilon receptor subunit alpha [K08089]
* MS4A2 (107497359): high affinity immunoglobulin epsilon receptor subunit beta [K08090]
* GAB2 (107519146): GRB2-associated-binding protein 2 [K08091]
* LPAR5 (107519844): lysophosphatidic acid receptor 5 [K08390]
* RALGDS (107504584): ral guanine nucleotide dissociation stimulator isoform X2 [K08732]
* GAB1 (107499274): GRB2-associated-binding protein 1 isoform X1 [K09593]
* AGT (107520073): LOW QUALITY PROTEIN: angiotensinogen [K09821]
* 107515317: C-X-C motif chemokine 15-like [K10030]
* CXCL8 (107515319): interleukin-8 [K10030]
* AGPAT1 (107498453): 1-acyl-sn-glycerol-3-phosphate acyltransferase alpha isoform X1 [K13509; EC 2.3.1.51]
* AGPAT2 (107514885): LOW QUALITY PROTEIN: 1-acyl-sn-glycerol-3-phosphate acyltransferase beta [K13509; EC 2.3.1.51]
* AGPAT3 (107510200): 1-acyl-sn-glycerol-3-phosphate acyltransferase gamma isoform X1 [K13523; EC 2.3.1.51, 2.3.1.-]
* AGPAT4 (107514742): 1-acyl-sn-glycerol-3-phosphate acyltransferase delta isoform X1 [K13523; EC 2.3.1.51, 2.3.1.-]
* PLA2G4E (107510914): cytosolic phospholipase A2 epsilon [K16342; EC 3.1.1.4]
* PLA2G4B (107510922): cytosolic phospholipase A2 beta isoform X4 [K16342; EC 3.1.1.4]
* PLA2G4F (107510924): cytosolic phospholipase A2 zeta isoform X2 [K16342; EC 3.1.1.4]
* PLA2G4D (107510925): cytosolic phospholipase A2 delta [K16342; EC 3.1.1.4]
* 107514503: cytosolic phospholipase A2 beta-like isoform X1 [K16342; EC 3.1.1.4]
* PLA2G4A (107521615): cytosolic phospholipase A2 [K16342; EC 3.1.1.4]
* PDGFB (107502078): platelet-derived growth factor subunit B isoform X1 [K17386]
* SHC2 (107500961): SHC-transforming protein 2 isoform X1 [K17447]
* SHC3 (107504308): SHC-transforming protein 3 isoform X5 [K17448]
* SHC4 (107519965): SHC-transforming protein 4 [K17449]
* CYTH2 (107498868): cytohesin [K18441]
* CYTH1 (107510066): cytohesin [K18441]
* CYTH3 (107515922): cytohesin [K18441]
* CYTH4 (107519255): cytohesin [K18441]
* AGPAT5 (107504265): 1-acyl-sn-glycerol-3-phosphate acyltransferase epsilon isoform X1 [K19007; EC 2.3.1.51]
* PIK3CG (107511488): phosphatidylinositol 4,5-bisphosphate 3-kinase catalytic subunit gamma isoform isoform X1 [K21289; EC 2.7.1.153]
* PIK3R5 (107515658): phosphoinositide 3-kinase regulatory subunit 5 isoform X1 [K21290]
* PIK3R6 (107515659): phosphoinositide 3-kinase regulatory subunit 6 isoform X1 [K21290]
* DNM2 (107515082): dynamin-2 isoform X1 [K23484; EC 3.6.5.5]
